Organism: Venturia effusa. Proteins placed by automatic annotation (unreviewed entries).

Member: phosphatidylethanolamine N-methyltransferase (EC 2.1.1.17). Genes: CHO2 (FKW77_005023, A0A517LCA5)
  a 1,2-diacyl-sn-glycero-3-phosphoethanolamine + S-adenosyl-L-methionine = a 1,2-diacyl-sn-glycero-3-phospho-N-methylethanolamine + S-adenosyl-L-homocysteine + H(+) [RHEA:11164]
Member: phosphatidyl-N-methylethanolamine N-methyltransferase (EC 2.1.1.71). Genes: FKW77_006182 (A0A517LFM2)
  a 1,2-diacyl-sn-glycero-3-phospho-N-methylethanolamine + S-adenosyl-L-methionine = a 1,2-diacyl-sn-glycero-3-phospho-N,N-dimethylethanolamine + S-adenosyl-L-homocysteine + H(+) [RHEA:32735]
  a 1,2-diacyl-sn-glycero-3-phospho-N,N-dimethylethanolamine + S-adenosyl-L-methionine = a 1,2-diacyl-sn-glycero-3-phosphocholine + S-adenosyl-L-homocysteine + H(+) [RHEA:32739]

Pathway: phosphatidylcholine biosynthesis (phospholipid metabolism) in Venturia effusa.
